Organism: Serpentinimonas raichei A1, genome GCF_000828895.1 (Betaproteobacteria); 7 of 9 orthologous groups of one pathway present.

- UbiA, 4-hydroxybenzoate polyprenyltransferase (COG0382; EC 2.5.1.39): SRAA_RS00125 (WP_045530158.1, 295 aa)
- UbiD, 3-polyprenyl-4-hydroxybenzoate decarboxylase catalytic subunit (COG0043; EC 4.1.1.98): SRAA_RS00235 (WP_045530183.1, 494 aa)
- UbiX, 3-polyprenyl-4-hydroxybenzoate decarboxylase partner subunit (COG0163; EC 2.5.1.129): SRAA_RS00240 (WP_045530185.1, 198 aa)
- UbiH, 2-polyprenyl-6-methoxyphenol hydroxylase (COG0654; EC 1.14.13.240): SRAA_RS05730 (WP_045531414.1, 403 aa), SRAA_RS06795 (WP_045531637.1, 542 aa), SRAA_RS09420 (WP_045532343.1, 378 aa)
- AarF, Probable protein kinase of UbiI (COG0661): SRAA_RS02310 (WP_045533133.1, 517 aa)
- UbiG, 2-polyprenyl-6-hydroxyphenol methylase (COG2227; EC 2.1.1.222): SRAA_RS04100 (WP_144318698.1, 425 aa), SRAA_RS07150 (WP_029461654.1, 237 aa)
- COQ7, Demethoxyubiquinone hydroxylase (COG2941; EC 1.14.99.60): SRAA_RS09015 (WP_045532248.1, 220 aa)
Not found in this genome: UbiC (COG3161), COQ4 (COG5031)

Pathway or system: Ubiquinone biosynthesis.
